Organism: Prunus persica
Source: PlantRegMap
Method: promoter scan with the factor's binding motif, no further support

Genes with the motif in their promoter (250):
Prupe.1G003100 Prupe.1G005800 Prupe.1G030400 Prupe.1G030500 Prupe.1G045100 Prupe.1G051300 Prupe.1G057700 Prupe.1G059100 Prupe.1G059500 Prupe.1G061900 Prupe.1G076000 Prupe.1G078800 Prupe.1G107300 Prupe.1G113900 Prupe.1G124000 Prupe.1G127200 Prupe.1G127300 Prupe.1G128400 Prupe.1G147400 Prupe.1G158400 Prupe.1G182900 Prupe.1G186000 Prupe.1G211100 Prupe.1G212700 Prupe.1G213200
Prupe.1G220100 Prupe.1G238100 Prupe.1G286100 Prupe.1G290800 Prupe.1G315800 Prupe.1G320400 Prupe.1G326300 Prupe.1G327200 Prupe.1G331800 Prupe.1G338900 Prupe.1G340800 Prupe.1G343800 Prupe.1G344400 Prupe.1G349100 Prupe.1G368900 Prupe.1G380900 Prupe.1G388400 Prupe.1G395600 Prupe.1G403500 Prupe.1G410800 Prupe.1G423500 Prupe.1G426900 Prupe.1G429800 Prupe.1G431200 Prupe.1G439200
Prupe.1G450000 Prupe.1G465600 Prupe.1G486100 Prupe.1G519500 Prupe.1G520000 Prupe.1G529100 Prupe.1G537600 Prupe.1G550300 Prupe.1G560900 Prupe.1G562000 Prupe.1G569700 Prupe.1G581700 Prupe.1G582500 Prupe.2G015700 Prupe.2G028300 Prupe.2G029900 Prupe.2G031400 Prupe.2G036600 Prupe.2G037300 Prupe.2G051800 Prupe.2G056500 Prupe.2G076700 Prupe.2G088600 Prupe.2G103100 Prupe.2G106100
Prupe.2G112000 Prupe.2G118300 Prupe.2G135400 Prupe.2G149600 Prupe.2G152800 Prupe.2G152900 Prupe.2G154700 Prupe.2G162300 Prupe.2G175100 Prupe.2G182700 Prupe.2G205300 Prupe.2G223600 Prupe.2G251800 Prupe.2G259000 Prupe.2G269900 Prupe.2G291200 Prupe.2G295400 Prupe.2G308600 Prupe.2G321500 Prupe.2G321700 Prupe.3G002400 Prupe.3G005200 Prupe.3G024300 Prupe.3G031000 Prupe.3G040800
Prupe.3G047700 Prupe.3G068000 Prupe.3G075700 Prupe.3G083200 Prupe.3G100300 Prupe.3G107800 Prupe.3G113100 Prupe.3G118600 Prupe.3G122700 Prupe.3G133800 Prupe.3G158700 Prupe.3G172500 Prupe.3G178100 Prupe.3G181100 Prupe.3G187500 Prupe.3G187800 Prupe.3G188600 Prupe.3G194200 Prupe.3G194300 Prupe.3G197600 Prupe.3G211100 Prupe.3G218700 Prupe.3G226200 Prupe.3G226600 Prupe.3G230300
Prupe.3G234200 Prupe.3G257100 Prupe.3G262200 Prupe.3G265900 Prupe.3G279900 Prupe.4G009500 Prupe.4G009600 Prupe.4G009900 Prupe.4G025900 Prupe.4G030100 Prupe.4G048500 Prupe.4G067500 Prupe.4G068700 Prupe.4G085400 Prupe.4G098300 Prupe.4G098400 Prupe.4G115200 Prupe.4G127200 Prupe.4G133700 Prupe.4G140900 Prupe.4G150500 Prupe.4G164000 Prupe.4G164900 Prupe.4G173700 Prupe.4G195400
Prupe.4G218400 Prupe.4G239000 Prupe.4G244300 Prupe.4G255800 Prupe.4G256600 Prupe.4G258400 Prupe.4G267000 Prupe.4G279700 Prupe.4G279900 Prupe.4G287000 Prupe.4G288900 Prupe.5G007800 Prupe.5G008800 Prupe.5G015300 Prupe.5G026900 Prupe.5G046600 Prupe.5G056100 Prupe.5G058800 Prupe.5G095800 Prupe.5G098400 Prupe.5G099500 Prupe.5G106800 Prupe.5G109900 Prupe.5G119900 Prupe.5G123500
Prupe.5G123800 Prupe.5G137000 Prupe.5G181300 Prupe.5G204100 Prupe.5G205600 Prupe.5G227800 Prupe.5G237500 Prupe.5G238100 Prupe.6G017800 Prupe.6G020500 Prupe.6G020700 Prupe.6G020800 Prupe.6G023600 Prupe.6G039700 Prupe.6G062400 Prupe.6G078100 Prupe.6G078200 Prupe.6G096200 Prupe.6G122200 Prupe.6G143100 Prupe.6G168100 Prupe.6G174600 Prupe.6G185500 Prupe.6G187500 Prupe.6G195300
Prupe.6G205600 Prupe.6G206900 Prupe.6G214900 Prupe.6G227400 Prupe.6G260000 Prupe.6G273600 Prupe.6G306200 Prupe.6G326100 Prupe.6G356400 Prupe.7G012500 Prupe.7G084000 Prupe.7G084100 Prupe.7G100300 Prupe.7G112000 Prupe.7G114700 Prupe.7G151600 Prupe.7G165300 Prupe.7G165400 Prupe.7G177600 Prupe.7G199900 Prupe.7G215600 Prupe.7G243700 Prupe.7G250000 Prupe.7G269200 Prupe.7G271300
Prupe.7G271500 Prupe.8G024800 Prupe.8G028000 Prupe.8G033400 Prupe.8G093300 Prupe.8G098000 Prupe.8G103300 Prupe.8G106300 Prupe.8G108000 Prupe.8G118600 Prupe.8G132700 Prupe.8G152400 Prupe.8G155000 Prupe.8G168200 Prupe.8G168300 Prupe.8G174200 Prupe.8G175100 Prupe.8G181100 Prupe.8G197000 Prupe.8G198400 Prupe.8G208200 Prupe.8G209700 Prupe.8G231700 Prupe.8G241700 Prupe.8G242800

Regulon: Prupe.6G193400 targets
